Organism: Theobroma cacao
Source: CocoaCyc enzyme list, placed on PMN pathways by enzyme name (computationally predicted pathway/genome database)

Reactions in order:
1. β-L-arabinopyranose + ATP => β-L-arabinose 1-phosphate + ADP + H+ (EC 2.7.1.46)
   enzyme: arabinose kinase, encoded by Thecc.09G002800
2. H+ + β-L-arabinose 1-phosphate + UTP => UDP-β-L-arabinopyranose + diphosphate (EC 2.7.7.37)
   no enzyme is linked to this step in the database

Genes (1): Thecc.09G002800

This is the pathway UDP-β-L-arabinose biosynthesis II (from β-L-arabinose)

Identifier: PWY-82
Synonyms: UDP-L-arabinose biosynthesis (salvage pathway)
Pathway class: UDP-sugar Biosynthesis
Evidence in the reference record: experimental
References: PMID 14426659, 10517829, 15326166

Summary (from the reference record of this pathway):
General Information: L-Arabinose, the 4-epimer of D-xylose, is a monosaccharide found primarily in plants. It is mainly present in cell wall polymers such as pectic (rhamnogalacturonan I, rhamnogalacturonan II) and hemicellulosic (xylan, xyloglucan) components, as well as in the glycosyl-moieties of proteins such as arabinogalactan proteins and extensions [PMID 10517829, 10640355]. Although little is known of the incorporation of arabinose into these polymers or the contribution of the arabinosyl-substituents to the functions of the wall polymers, it has been demonstrated that arabinose-containing polymers are derived from UDP-L-arabinose, the activated sugar used by arabinosyltransferases. The formation of UDP-L-arabinose occurs via two routes: a) a salvage pathway leading to the formation of UDP-L-arabinose from free arabinose (this pathway), and b) a de novo synthesis route involving the epimerisation of UDP-D-xylose by a UDP-D-xylose 4-epimerase (UDP-β-L-arabinose biosynthesis I (from UDP-α-D-xylose)). In plants, the primary role of the sugar salvage pathways is presumed to be in the recycling of sugars derived from the turnover of macromolecules such as polysaccharides, galactolipids and proteoglycans, which have sugar components. Key Notes on the Enzymes: Numerous bacterial, fungal, and mammalian sugar kinase genes have been isolated and have led to the identification of three evolutionarily distinct gene families: hexokinase, ribokinase and galactokinase families. In plants, few enzymes of the galactokinase have been described: both galactokinase and arabinokinase activities have been reported in cell-free preparations from seedlings of Phaseolus aureus [PMID 14426659, 165743]; additionally, the Arabidopsis thaliana ARA1 gene encoding an arabinose kinase (its activity was detected in crude extracts) has been cloned. The formation of UDP-L-arabinose at the end of the salvage pathway is achieved by a UDP-L-arabinose pyrophosphorylase. An enzyme with such activity has been purified from pea sprouts. This enzyme (USP for 'UDP-sugar pyrophosphorylase') was shown to have a broad range of monosaccharide substrates [PMID 15326166]. Important Note: In cell wall the majority of arabinose is in a furanose, not pyranose, configuration.
